A KEGG organism pathway
Organism: Pseudomonas orientalis (Prokaryotes > Bacteria > other Gammaproteobacteria > Pseudomonas)
Genes are placed on KEGG's reference pathway by orthology. The organism may not use every step.
Only part of this genome's gene assignments is listed here.

[Reactions]
- Tetrahydrofolate <=> 5,10-Methylenetetrahydrofolate. 5,10-Methylenetetrahydrofolate + Glycine + H2O <=> Tetrahydrofolate + L-Serine (R00945, EC 2.1.2.1). Catalysed by glycine hydroxymethyltransferase: glyA (BOP93_22415).
- Tetrahydrofolate <=> 5,10-Methylenetetrahydrofolate. [Protein]-S8-aminomethyldihydrolipoyllysine + Tetrahydrofolate <=> Dihydrolipoylprotein + 5,10-Methylenetetrahydrofolate + Ammonia (R04125, EC 2.1.2.10). Catalysed by glycine cleavage system T protein (aminomethyltransferase): BOP93_25050.
- Dihydrofolate <=> Tetrahydrofolate. Tetrahydrofolate + NAD+ <=> Dihydrofolate + NADH + H+ (R00936, EC 1.5.1.3). Catalysed by dihydrofolate reductase: BOP93_24730; dihydromonapterin reductase / dihydrofolate reductase: BOP93_21690.
- Dihydrofolate <=> Tetrahydrofolate. Tetrahydrofolate + NADP+ <=> Dihydrofolate + NADPH + H+ (R00939, EC 1.5.1.3). Catalysed by dihydrofolate reductase: BOP93_24730; dihydromonapterin reductase / dihydrofolate reductase: BOP93_21690.
- 5,10-Methenyltetrahydrofolate => Folinic acid. Folinic acid <=> 5,10-Methenyltetrahydrofolate + H2O (R02300, EC 2.1.2.10). Catalysed by glycine cleavage system T protein (aminomethyltransferase): BOP93_25050.
- Folate => Tetrahydrofolate. Tetrahydrofolate + 2 NAD+ <=> Folate + 2 NADH + 2 H+ (R00937, EC 1.5.1.3). Catalysed by dihydrofolate reductase: BOP93_24730.
- Folate => Tetrahydrofolate. Tetrahydrofolate + 2 NADP+ <=> Folate + 2 NADPH + 2 H+ (R00940, EC 1.5.1.3). Catalysed by dihydrofolate reductase: BOP93_24730.
- Folate <=> Dihydrofolate. Dihydrofolate + NAD+ <=> Folate + NADH + H+ (R02235, EC 1.5.1.3). Catalysed by dihydrofolate reductase: BOP93_24730.
- Folate <=> Dihydrofolate. Dihydrofolate + NADP+ <=> Folate + NADPH + H+ (R02236, EC 1.5.1.3). Catalysed by dihydrofolate reductase: BOP93_24730.

[Other genes on the map]
- BOP93_08525: dihydrolipoyl dehydrogenase [K00382; EC 1.8.1.4]

This pathway is One carbon pool by folate - Pseudomonas orientalis.
KEGG pathway poi00670
Class: Metabolism > Metabolism of cofactors and vitamins

[Modules complete in this genome]
- Tetrahydrofolate biosynthesis, GTP => THF (M00126)
